Organism: Chara braunii
Source: MapMan bin assignment (PLAZA 5.0)

Genes assigned to this bin (3):
- CBR_g53714
- CBR_g53498
- CBR_g51231

MapMan bin: Cell cycle organisation > mitosis and meiosis > sister chromatid separation > cohesin establishment > N-acetyltransferase cohesin cofactor (CTF7)
Identifier: 13.3.4.3.3
Parent bin: Cell cycle organisation > mitosis and meiosis > sister chromatid separation > cohesin establishment
